MapMan bin: amino acid metabolism > degradation > aspartate family > lysine
Species: Eucalyptus grandis
Database: MapMan bin assignment (MapMan 3, Phytozome 201)
Identifier: 13.2.3.5.1002
Parent bin: amino acid metabolism > degradation > aspartate family > lysine

Genes assigned to this bin (1):
- 2-aminoadipic acid
